MapMan bin: Phytohormone action > signalling peptides > NCRP (non-cysteine-rich-peptide) category > IDL-peptide activity
Species: Glycine max
Database: MapMan bin assignment (MapMan store resource 533)
Identifier: 11.10.1.5
Parent bin: Phytohormone action > signalling peptides > NCRP (non-cysteine-rich-peptide) category
Child terms with annotated genes: Phytohormone action > signalling peptides > NCRP (non-cysteine-rich-peptide) category > IDL-peptide activity > IDA/IDL-precursor polypeptide (13); Phytohormone action > signalling peptides > NCRP (non-cysteine-rich-peptide) category > IDL-peptide activity > IDA/IDL-peptide receptor kinase (HAESA) (7); Phytohormone action > signalling peptides > NCRP (non-cysteine-rich-peptide) category > IDL-peptide activity > regulatory phosphatase of receptor kinase (KAPP) (2)

Phytohormone action > signalling peptides > NCRP (non-cysteine-rich-peptide) category > IDL-peptide activity > IDA/IDL-precursor polypeptide (13):
- glyma.05g189500
- glyma.16g170400
- IDL2A (IDA-like protein)
- glyma.20g165500
- glyma.06g151100
- LOC113000768 (protein IDA)
- glyma.04g215100
- LOC121172898 (protein IDA)
- glyma.10g226800
- glyma.08g147100
- glyma.02g084000
- LOC121173136 (protein IDA)
- glyma.06g144000

Phytohormone action > signalling peptides > NCRP (non-cysteine-rich-peptide) category > IDL-peptide activity > IDA/IDL-peptide receptor kinase (HAESA) (7):
- LOC100819887 (receptor-like protein kinase HSL1)
- LOC100810256 (receptor-like protein kinase HSL1-like)
- LOC100778128 (receptor-like protein kinase HSL1)
- LOC100776936 (receptor-like protein kinase HSL1)
- LOC100813889 (LRR receptor-like serine/threonine-protein kinase HSL2)
- LOC100796415 (receptor-like protein kinase HSL1)
- LOC100527209 (uncharacterized LOC100527209)

Phytohormone action > signalling peptides > NCRP (non-cysteine-rich-peptide) category > IDL-peptide activity > regulatory phosphatase of receptor kinase (KAPP) (2):
KAPP1 KAPP2
